61621 (GEMsforTrophicLevels): Biotin metabolism
Organism: Rhinopithecus bieti
14 reactions and 5 genes.

reaction | equation | compartment | EC | gene rule | PMID
HMR_7662 | biocytin + H2O → biotin + lysine | nucleus | 3.5.1.12 | BTD | -
HMR_7663 | biocytin + H2O → biotin + lysine | extracellular | 3.5.1.12 | BTD | -
HMR_7661 | biocytin + H2O → biotin + lysine | cytosol | 3.5.1.12 | BTD | -
HMR_7668 | ATP + biotin + H+ → biotinyl-5-AMP + PPi | cytosol | 6.3.4.9, 6.3.4.10, 6.3.4.11, 6.3.4.15 | HLCS | -
HMR_7670 | apoC-lys + biotinyl-5-AMP → AMP + apoC-lys_btn + H+ | cytosol | 6.3.4.9, 6.3.4.10, 6.3.4.11, 6.3.4.15 | HLCS | -
HMR_7671 | apoC-lys_btn + H2O → [apocarboxlase] + biocytin | cytosol | 3.4.-.- | - | -
HMR_7669 | [apocarboxlase] + lysine → apoC-lys + H+ + H2O | cytosol | - | - | -
HMR_7672 | apoC-lys_btn + ATP + HCO3- → ADP + carboxybiotin-carboxyl-carrier + H+ + Pi | cytosol | 6.3.4.14 | ENSRBIG00000027665 or ACACB or ENSRBIG00000044612 | -
HMR_7673 | acetyl-CoA + carboxybiotin-carboxyl-carrier → apoC-lys_btn + malonyl-CoA | cytosol | 6.4.1.2 | ENSRBIG00000027665 or ACACB or ENSRBIG00000044612 | -
Apocarboxylase Formation, Mitochondrial | lysine + [apocarboxlase] → H+ + H2O + apoC-lys | mitochondria | - | - | -
Holocarboxylase Synthestase (Biotin Protein Ligase), Mitochondrial | apoC-lys + biotinyl-5-AMP → AMP + H+ + apoC-lys_btn | mitochondria | 3.5.1.12 | HLCS | -
Proteolysis of ApoC-Lys-Biotin, Mitochondrial | H2O + apoC-lys_btn → [apocarboxlase] + biocytin | mitochondria | - | - | -
Biotinidase (Biotin), Mitochondrial | H2O + biocytin → lysine + biotin | mitochondria | 3.5.1.12 | BTD | 12459313, 15059618
Biotin-[Acetyl Coenzyme A-Carboxylase] Ligase, Mitochondrial | ATP + H+ + biotin → PPi + biotinyl-5-AMP | mitochondria | 6.3.4.15 | HLCS | 12459313, 7842009